A KEGG organism pathway
Organism: Pseudomonas fragi (Prokaryotes > Bacteria > other Gammaproteobacteria > Pseudomonas)
Projected from a reference pathway through KEGG orthologs, so not all of it need apply to this organism.
Only part of this genome's gene assignments is listed here.

Reaction sequence 1
(1) Pyruvate + Thiamin diphosphate => 2-(alpha-Hydroxyethyl)thiamine diphosphate. Pyruvate + Thiamin diphosphate <=> 2-(alpha-Hydroxyethyl)thiamine diphosphate + CO2 (R00014, EC 1.2.4.1). Catalysed by pyruvate dehydrogenase E1 component: aceE (AV641_21035).
(2) 2-(alpha-Hydroxyethyl)thiamine diphosphate + Enzyme N6-(lipoyl)lysine <=> [Dihydrolipoyllysine-residue acetyltransferase] S-acetyldihydrolipoyllysine + Thiamin diphosphate (R03270, EC 1.2.4.1). Catalysed by pyruvate dehydrogenase E1 component: aceE.
(3) [Dihydrolipoyllysine-residue acetyltransferase] S-acetyldihydrolipoyllysine => Acetyl-CoA + Enzyme N6-(dihydrolipoyl)lysine. Acetyl-CoA + Enzyme N6-(dihydrolipoyl)lysine <=> CoA + [Dihydrolipoyllysine-residue acetyltransferase] S-acetyldihydrolipoyllysine (R02569, EC 2.3.1.12). Catalysed by pyruvate dehydrogenase E2 component (dihydrolipoyllysine-residue acetyltransferase): AV641_21040.
- Alternative to steps 1-3: Pyruvate => Acetyl-CoA. Pyruvate + CoA + NAD+ <=> Acetyl-CoA + CO2 + NADH + H+ (R00209, EC 1.2.1.104). Catalysed by pyruvate dehydrogenase E1 component: aceE; dihydrolipoyl dehydrogenase: AV641_07770, AV641_14780; pyruvate dehydrogenase E2 component (dihydrolipoyllysine-residue acetyltransferase): AV641_21040.
(4) Enzyme N6-(dihydrolipoyl)lysine <=> Enzyme N6-(lipoyl)lysine. Enzyme N6-(dihydrolipoyl)lysine + NAD+ <=> Enzyme N6-(lipoyl)lysine + NADH + H+ (R07618, EC 1.8.1.4). Catalysed by dihydrolipoyl dehydrogenase: AV641_07770, AV641_14780.

Reaction sequence 2
(1) Octanoyl-[acp] => [Lipoyl-carrier protein E2]-N6-octanoyl-L-lysine. Octanoyl-[acp] + Lipoyl-carrier protein E2 <=> [Lipoyl-carrier protein E2]-N6-octanoyl-L-lysine + Acyl-carrier protein (R12427, EC 2.3.1.181). Catalysed by lipoyl(octanoyl) transferase: AV641_02985.
(2) [Lipoyl-carrier protein E2]-N6-octanoyl-L-lysine => Enzyme N6-(dihydrolipoyl)lysine. [Lipoyl-carrier protein E2]-N6-octanoyl-L-lysine + [Fe-S] cluster scaffold protein carrying a [4Fe-4S]2+ cluster + 2 S-Adenosyl-L-methionine + 2 Reduced [2Fe-2S] ferredoxin + 8 H+ <=> Enzyme N6-(dihydrolipoyl)lysine + [Fe-S] cluster scaffold protein + 2 Hydrogen sulfide + 4 Fe2+ + 2 L-Methionine + 2 5'-Deoxyadenosine + 2 Oxidized [2Fe-2S] ferredoxin (R12423, EC 2.8.1.8). Catalysed by lipoyl synthase: AV641_02990.
(3) From the substrate of step 1: Octanoyl-[acp] => [Glycine cleavage system H]-N6-octanoyl-L-lysine. Octanoyl-[acp] + Glycine cleavage system H <=> [Glycine cleavage system H]-N6-octanoyl-L-lysine + Acyl-carrier protein (R12428, EC 2.3.1.181). Catalysed by lipoyl(octanoyl) transferase: AV641_02985.
(4) [Glycine cleavage system H]-N6-octanoyl-L-lysine => Dihydrolipoylprotein. [Glycine cleavage system H]-N6-octanoyl-L-lysine + [Fe-S] cluster scaffold protein carrying a [4Fe-4S]2+ cluster + 2 S-Adenosyl-L-methionine + 2 Reduced [2Fe-2S] ferredoxin + 8 H+ <=> Dihydrolipoylprotein + [Fe-S] cluster scaffold protein + 2 Hydrogen sulfide + 4 Fe2+ + 2 L-Methionine + 2 5'-Deoxyadenosine + 2 Oxidized [2Fe-2S] ferredoxin (R12424, EC 2.8.1.8). Catalysed by lipoyl synthase: AV641_02990.

Reaction sequence 3
(1) Glycine + Lipoylprotein <=> [Protein]-S8-aminomethyldihydrolipoyllysine + CO2 (R03425, EC 1.4.4.2). Catalysed by glycine cleavage system P protein (glycine dehydrogenase): AV641_17575.
(2) [Protein]-S8-aminomethyldihydrolipoyllysine + Tetrahydrofolate <=> Dihydrolipoylprotein + 5,10-Methylenetetrahydrofolate + Ammonia (R04125, EC 2.1.2.10). Catalysed by glycine cleavage system T protein (aminomethyltransferase): gcvT (AV641_17585), AV641_22000.
(3) Dihydrolipoylprotein <=> Lipoylprotein. Dihydrolipoylprotein + NAD+ <=> Lipoylprotein + NADH + H+ (R03815, EC 1.8.1.4). Catalysed by dihydrolipoyl dehydrogenase: AV641_07770, AV641_14780.
(4) From the substrate of step 2: Glycine + Tetrahydrofolate => Ammonia + 5,10-Methylenetetrahydrofolate. Glycine + Tetrahydrofolate + NAD+ <=> 5,10-Methylenetetrahydrofolate + Ammonia + CO2 + NADH + H+ (R01221, EC 1.4.1.27). Catalysed by glycine cleavage system P protein (glycine dehydrogenase): AV641_17575; dihydrolipoyl dehydrogenase: AV641_07770, AV641_14780; glycine cleavage system T protein (aminomethyltransferase): gcvT, AV641_22000.

Further reactions
- Links Enzyme N6-(dihydrolipoyl)lysine + 2-Methylpropanoyl-CoA and [Dihydrolipoyllysine-residue (2-methylpropanoyl)transferase] S-(2-methylpropanoyl)dihydrolipoyllysine. 2-Methylpropanoyl-CoA + Enzyme N6-(dihydrolipoyl)lysine <=> CoA + [Dihydrolipoyllysine-residue (2-methylpropanoyl)transferase] S-(2-methylpropanoyl)dihydrolipoyllysine (R02662, EC 2.3.1.168). Catalysed by 2-oxoisovalerate dehydrogenase E2 component (dihydrolipoyl transacylase): AV641_14775.
- Links Enzyme N6-(dihydrolipoyl)lysine + (S)-2-Methylbutanoyl-CoA and [Dihydrolipoyllysine-residue (2-methylpropanoyl)transferase] S-(2-methylbutanoyl)dihydrolipoyllysine. (S)-2-Methylbutanoyl-CoA + Enzyme N6-(dihydrolipoyl)lysine <=> CoA + [Dihydrolipoyllysine-residue (2-methylpropanoyl)transferase] S-(2-methylbutanoyl)dihydrolipoyllysine (R03174, EC 2.3.1.168). Catalysed by 2-oxoisovalerate dehydrogenase E2 component (dihydrolipoyl transacylase): AV641_14775.
- Links Enzyme N6-(dihydrolipoyl)lysine + 3-Methylbutanoyl-CoA and [Dihydrolipoyllysine-residue (2-methylpropanoyl)transferase] S-(3-methylbutanoyl)dihydrolipoyllysine. 3-Methylbutanoyl-CoA + Enzyme N6-(dihydrolipoyl)lysine <=> CoA + [Dihydrolipoyllysine-residue (2-methylpropanoyl)transferase] S-(3-methylbutanoyl)dihydrolipoyllysine (R04097, EC 2.3.1.168). Catalysed by 2-oxoisovalerate dehydrogenase E2 component (dihydrolipoyl transacylase): AV641_14775.
- 2-Oxoglutarate + Thiamin diphosphate => 3-Carboxy-1-hydroxypropyl-ThPP. 2-Oxoglutarate + Thiamin diphosphate <=> 3-Carboxy-1-hydroxypropyl-ThPP + CO2 (R00621, EC 1.2.4.2). Catalysed by 2-oxoglutarate dehydrogenase E1 component: AV641_07760.
- 3-Carboxy-1-hydroxypropyl-ThPP + Enzyme N6-(lipoyl)lysine <=> [Dihydrolipoyllysine-residue succinyltransferase] S-succinyldihydrolipoyllysine + Thiamin diphosphate (R03316, EC 1.2.4.2). Catalysed by 2-oxoglutarate dehydrogenase E1 component: AV641_07760.
- Links Thiamin diphosphate + 3-Methyl-2-oxobutanoic acid and 2-Methyl-1-hydroxypropyl-ThPP. 3-Methyl-2-oxobutanoic acid + Thiamin diphosphate <=> 2-Methyl-1-hydroxypropyl-ThPP + CO2 (R07599, EC 1.2.4.4). Catalysed by 2-oxoisovalerate dehydrogenase E1 component subunit alpha: AV641_14765; 2-oxoisovalerate dehydrogenase E1 component subunit beta: AV641_14770.
- Links 2-Methyl-1-hydroxypropyl-ThPP + Enzyme N6-(lipoyl)lysine and Thiamin diphosphate + [Dihydrolipoyllysine-residue (2-methylpropanoyl)transferase] S-(2-methylpropanoyl)dihydrolipoyllysine. 2-Methyl-1-hydroxypropyl-ThPP + Enzyme N6-(lipoyl)lysine <=> [Dihydrolipoyllysine-residue (2-methylpropanoyl)transferase] S-(2-methylpropanoyl)dihydrolipoyllysine + Thiamin diphosphate (R07600, EC 1.2.4.4). Catalysed by 2-oxoisovalerate dehydrogenase E1 component subunit alpha: AV641_14765; 2-oxoisovalerate dehydrogenase E1 component subunit beta: AV641_14770.
- Links Thiamin diphosphate + 4-Methyl-2-oxopentanoate and 3-Methyl-1-hydroxybutyl-ThPP. 4-Methyl-2-oxopentanoate + Thiamin diphosphate <=> 3-Methyl-1-hydroxybutyl-ThPP + CO2 (R07601, EC 1.2.4.4). Catalysed by 2-oxoisovalerate dehydrogenase E1 component subunit alpha: AV641_14765; 2-oxoisovalerate dehydrogenase E1 component subunit beta: AV641_14770.
- Links 3-Methyl-1-hydroxybutyl-ThPP + Enzyme N6-(lipoyl)lysine and Thiamin diphosphate + [Dihydrolipoyllysine-residue (2-methylpropanoyl)transferase] S-(3-methylbutanoyl)dihydrolipoyllysine. 3-Methyl-1-hydroxybutyl-ThPP + Enzyme N6-(lipoyl)lysine <=> [Dihydrolipoyllysine-residue (2-methylpropanoyl)transferase] S-(3-methylbutanoyl)dihydrolipoyllysine + Thiamin diphosphate (R07602, EC 1.2.4.4). Catalysed by 2-oxoisovalerate dehydrogenase E1 component subunit alpha: AV641_14765; 2-oxoisovalerate dehydrogenase E1 component subunit beta: AV641_14770.
- Links Thiamin diphosphate + (S)-3-Methyl-2-oxopentanoic acid and 2-Methyl-1-hydroxybutyl-ThPP. (S)-3-Methyl-2-oxopentanoic acid + Thiamin diphosphate <=> 2-Methyl-1-hydroxybutyl-ThPP + CO2 (R07603, EC 1.2.4.4). Catalysed by 2-oxoisovalerate dehydrogenase E1 component subunit alpha: AV641_14765; 2-oxoisovalerate dehydrogenase E1 component subunit beta: AV641_14770.
- Links 2-Methyl-1-hydroxybutyl-ThPP + Enzyme N6-(lipoyl)lysine and Thiamin diphosphate + [Dihydrolipoyllysine-residue (2-methylpropanoyl)transferase] S-(2-methylbutanoyl)dihydrolipoyllysine. 2-Methyl-1-hydroxybutyl-ThPP + Enzyme N6-(lipoyl)lysine <=> [Dihydrolipoyllysine-residue (2-methylpropanoyl)transferase] S-(2-methylbutanoyl)dihydrolipoyllysine + Thiamin diphosphate (R07604, EC 1.2.4.4). Catalysed by 2-oxoisovalerate dehydrogenase E1 component subunit alpha: AV641_14765; 2-oxoisovalerate dehydrogenase E1 component subunit beta: AV641_14770.
- [Dihydrolipoyllysine-residue succinyltransferase] S-glutaryldihydrolipoyllysine => Enzyme N6-(dihydrolipoyl)lysine + Glutaryl-CoA. Glutaryl-CoA + Enzyme N6-(dihydrolipoyl)lysine <=> CoA + [Dihydrolipoyllysine-residue succinyltransferase] S-glutaryldihydrolipoyllysine (R02571, EC 2.3.1.61). Catalysed by 2-oxoglutarate dehydrogenase E2 component (dihydrolipoamide succinyltransferase): AV641_07765.
- [Dihydrolipoyllysine-residue succinyltransferase] S-succinyldihydrolipoyllysine => Succinyl-CoA + Enzyme N6-(dihydrolipoyl)lysine. Succinyl-CoA + Enzyme N6-(dihydrolipoyl)lysine <=> CoA + [Dihydrolipoyllysine-residue succinyltransferase] S-succinyldihydrolipoyllysine (R02570, EC 2.3.1.61). Catalysed by 2-oxoglutarate dehydrogenase E2 component (dihydrolipoamide succinyltransferase): AV641_07765.

The pathway described above: Lipoic acid metabolism - Pseudomonas fragi
KEGG pathway pfz00785
Class: Metabolism > Metabolism of cofactors and vitamins

Modules complete in this genome
- Glycine cleavage system (M00621)
- Pyruvate oxidation, pyruvate => acetyl-CoA (M00307)
- Lipoic acid biosynthesis, plants and bacteria, octanoyl-ACP => dihydrolipoyl-E2/H (M00881)
